KBase model GCF_001078055.1: Riboflavin metabolism
Organism: Rufibacter radiotolerans
9 reactions and 5 genes.
The model file names no subsystems; reactions are grouped by the subsystem or pathway that their identifiers have in BiGG, VMH, KEGG or MetaCyc, so a group may be only a fragment of its pathway.

1. D-ribulose 5-phosphate formate-lyase (L-3,4-dihydroxybutan-2-one 4-phosphate-forming), EC 4.1.99.12
   D-Ribulose5-phosphate → Formate + H+ + 3-4-dihydroxy-2-butanone4-phosphate  (cytosol)
   Genes: TH63_RS12935

2. 5-amino-6-(D-ribitylamino)uracil butanedionetransferase, EC 2.5.1.78
   4--1-D-Ribitylamino-5-aminouracil + 3-4-dihydroxy-2-butanone4-phosphate ⇌ 2 H2O + Phosphate + H+ + 6-7-Dimethyl-8--1-D-ribityllumazine  (cytosol)
   Genes: TH63_RS17580

3. 6,7-Dimethyl-8-(1-D-ribityl)lumazine:6,7-dimethyl-8-(1-D-ribityl)lumazine 2,3-butanediyltransferase, EC 2.5.1.9
   H+ + 2 6-7-Dimethyl-8--1-D-ribityllumazine → Riboflavin + 4--1-D-Ribitylamino-5-aminouracil  (cytosol)
   Genes: TH63_RS07370

4. ATP:riboflavin 5'-phosphotransferase, EC 2.7.1.26
   ATP + Riboflavin ⇌ ADP + FMN + H+  (cytosol)
   Genes: TH63_RS05925

5. ATP:FMN adenylyltransferase, EC 2.7.7.2
   ATP + FMN → PPi + FAD  (cytosol)
   Genes: TH63_RS05925

6. GTP 7,8-8,9-dihydrolase (diphosphate-forming), EC 3.5.4.25
   3 H2O + GTP → PPi + Formate + 3 H+ + 2,5-Diamino-6-(5'-phosphoribosylamino)-4-pyrimidineone  (cytosol)
   Genes: TH63_RS12935

7. 2,5-Diamino-6-hydroxy-4-(5-phosphoribosylamino)-pyrimidine 2-aminohydrolase, EC 3.5.4.26
   H2O + H+ + 2,5-Diamino-6-(5'-phosphoribosylamino)-4-pyrimidineone → NH3 + 5-Amino-6--5-phosphoribosylaminouracil  (cytosol)
   Genes: TH63_RS16890

8. 5-amino-6-(5-phosphoribitylamino)uracil:NADP+ 1'-oxidoreductase, EC 1.1.1.193
   NADP + 5-Amino-6--5-phosphoribitylaminouracil ⇌ NADPH + H+ + 5-Amino-6--5-phosphoribosylaminouracil  (cytosol)
   Genes: TH63_RS16890

9. pyrimidine phosphatase, EC 3.1.3.-, 3.1.3.104
   H2O + 5-Amino-6--5-phosphoribitylaminouracil → Phosphate + 4--1-D-Ribitylamino-5-aminouracil  (cytosol)

Genes: TH63_RS12935, TH63_RS05925, TH63_RS17580, TH63_RS07370, TH63_RS16890